Selenocysteinyl-tRNA(Sec) biosynthesis in Kangiella sediminilitoris

Class: Aminoacyl-tRNA biosynthesis. Proteins placed by automatic annotation (unreviewed entries).

Sub-pathway: L-seryl-tRNA(Sec) from L-serine and tRNA(Sec)
Step 1 of 1: serine--tRNA ligase (EC 6.1.1.11). Genes: serS (KS2013_1241, A0A1B3BAY3)
  tRNA(Sec) + L-serine + ATP = L-seryl-tRNA(Sec) + AMP + diphosphate + H(+) [RHEA:42580]
  tRNA(Ser) + L-serine + ATP = L-seryl-tRNA(Ser) + AMP + diphosphate + H(+) [RHEA:12292]
